# Edwardsiella tarda 3558

Carbohydrate-active enzymes of this genome, by CAZy family (locus or protein name [GenBank protein]).
Taxonomy ID: 636
Lineage: cellular organisms; Bacteria; Pseudomonadati; Pseudomonadota; Gammaproteobacteria; Enterobacterales; Hafniaceae; Edwardsiella
Glycoside Hydrolases (GH) in 28 proteins; GlycosylTransferases (GT) in 34 proteins; Polysaccharide Lyases (PL) in 2 proteins; Carbohydrate Esterases (CE) in 3 proteins; Carbohydrate-Binding Modules (CBM) in 7 proteins

GH1
  ACSYAE_02270 [XYD24369.1]
GH2
  ACSYAE_07385 [XYD25301.1]
GH3
  ACSYAE_05390 (BglX) [XYD24920.1]
  ACSYAE_09305 (NagZ) [XYD22651.1]
GH4
  ACSYAE_02095 [XYD24338.1]
  ACSYAE_07475 [XYD25317.1]
GH8
  ACSYAE_00555 (BcsZ) [XYD24054.1]
GH13
  ACSYAE_08065 [XYD25425.1]
GH20
  ACSYAE_04130 [XYD25511.1]
GH23
  ACSYAE_03890 [XYD24656.1]
  ACSYAE_15125 (MltC) [XYD23691.1]
  ACSYAE_13795 (SltY) [XYD25605.1]
  ACSYAE_12690 (MltF) [XYD23254.1]
  ACSYAE_09430 [XYD22675.1]
GH23+CBM50+CBM50
  ACSYAE_02980 (MltD) [XYD24494.1]
GH24
  ACSYAE_08980 [XYD22591.1]
  ACSYAE_04845 [XYD24817.1]
GH73
  ACSYAE_10925 (FlgJ) [XYD22942.1]
GH77
  ACSYAE_00915 (MalQ) [XYD24123.1]
GH102
  ACSYAE_12960 (MltA) [XYD23308.1]
GH103
  ACSYAE_04645 (MltB) [XYD24786.1]
GH105
  ACSYAE_04545 [XYD24767.1]
GH108
  ACSYAE_07860 [XYD25389.1]
GH154
  ACSYAE_04560 [XYD24770.1]
GH186
  ACSYAE_11275 [XYD25575.1]
GT2
  ACSYAE_07405 [XYD25305.1]
  ACSYAE_11085 [XYD22968.1]
  ACSYAE_10710 (ArnC) [XYD22902.1]
  ACSYAE_00545 (BcsA) [XYD24052.1]
  ACSYAE_07370 [XYD25298.1]
  ACSYAE_07180 [XYD25263.1]
  ACSYAE_11270 (MdoH) [XYD23003.1]
  ACSYAE_16055 [XYD23851.1]
  ACSYAE_16100 [XYD23860.1]
GT4
  ACSYAE_16070 [XYD23854.1]
  ACSYAE_16065 [XYD23853.1]
  ACSYAE_16085 [XYD23857.1]
  ACSYAE_16090 [XYD23858.1]
GT5
  ACSYAE_00890 (GlgA) [XYD24118.1]
GT9
  ACSYAE_16050 (RfaC) [XYD23850.1]
  ACSYAE_16080 (RfaQ) [XYD23856.1]
  ACSYAE_16045 (RfaF) [XYD23849.1]
GT19
  ACSYAE_12800 (LpxB) [XYD23276.1]
GT26
  ACSYAE_15885 (WecG) [XYD23818.1]
GT28
  ACSYAE_13340 (MurG) [XYD23374.1]
GT30
  ACSYAE_16095 (WaaA) [XYD23859.1]
GT35
  ACSYAE_03775 [XYD24634.1]
  ACSYAE_00885 (GlgP) [XYD25483.1]
  ACSYAE_00920 (MalP) [XYD24124.1]
GT51
  ACSYAE_13850 (MtgA) [XYD23462.1]
  ACSYAE_01060 (MrcA) [XYD24151.1]
  ACSYAE_13060 (MrcB) [XYD23322.1]
GT56
  ACSYAE_15895 [XYD23820.1]
GT83
  ACSYAE_10695 (ArnT) [XYD22899.1]
GT119
  ACSYAE_13345 (FtsW) [XYD25598.1]
  ACSYAE_03940 (MrdB) [XYD24666.1]
GT120
  ACSYAE_15890 (WzyE) [XYD23819.1]
GT121
  ACSYAE_16060 [XYD23852.1]
GTnc
  ACSYAE_11120 [XYD22975.1]
PL8
  ACSYAE_02520 [XYD24416.1]
  ACSYAE_02515 [XYD24415.1]
CE9
  ACSYAE_04100 (NagA) [XYD24690.1]
  ACSYAE_04540 (NagA) [XYD25516.1]
CE11
  ACSYAE_13310 (LpxC) [XYD23370.1]
CBM34+GH13
  ACSYAE_12200 (MalZ) [XYD23167.1]
CBM48+GH13
  ACSYAE_00900 (GlgX) [XYD24120.1]
  ACSYAE_00905 (GlgB) [XYD24121.1]
CBM50
  ACSYAE_02720 (NlpD) [XYD24454.1]
  ACSYAE_10125 (MepM) [XYD22802.1]
CBM50+CBM50
  ACSYAE_14760 (AmiB) [XYD23628.1]